Glycosylphosphatidylinositol-anchor biosynthesis in Dictyobacter vulcani

Class: Glycolipid biosynthesis. Proteins placed by automatic annotation (unreviewed entries).

Other members. Genes: KDW_00250 (A0A5J4KEG3), KDW_00240 (A0A5J4KGM0), KDW_16580 (A0A5J4KQK2)
